1-deoxy-D-xylulose 5-phosphate biosynthesis in Kushneria marisflavi

Class: Metabolic intermediate biosynthesis. Proteins placed by automatic annotation (unreviewed entries).

Sub-pathway: 1-deoxy-D-xylulose 5-phosphate from D-glyceraldehyde 3-phosphate and pyruvate
Step 1 of 1: 1-deoxy-D-xylulose-5-phosphate synthase (EC 2.2.1.7). Genes: dxs (B9H00_07825, A0A240UPH6)
  D-glyceraldehyde 3-phosphate + pyruvate + H(+) = 1-deoxy-D-xylulose 5-phosphate + CO2 [RHEA:12605]
